# Protein homeostasis > ubiquitin-proteasome system > 26S proteasome > 20S core particle > beta-type components > component beta type-1

Organism: Oryza sativa Kitaake
Source: MapMan bin assignment (PLAZA 5.0)

Genes assigned to this bin (2):
- OsKitaake02g348000
- OsKitaake06g027100

Identifier: 19.2.5.1.2.1
Parent bin: Protein homeostasis > ubiquitin-proteasome system > 26S proteasome > 20S core particle > beta-type components
